# Terpenoid backbone biosynthesis - Massilia antarctica
KEGG pathway manc00900
Organism: Massilia antarctica (Prokaryotes > Bacteria > Betaproteobacteria > Massilia)
The steps and any description are KEGG's general ones. This genome's genes are matched to them by orthology.
Class: Metabolism > Metabolism of terpenoids and polyketides

Terpenoids, also known as isoprenoids, are a large class of natural products consisting of isoprene (C5) units. There are two biosynthetic pathways, the mevalonate pathway and the non-mevalonate pathway or the MEP/DOXP pathway, for the terpenoid building blocks: isopentenyl diphosphate (IPP) and dimethylallyl diphosphate (DMAPP). The action of prenyltransferases then generates higher-order building blocks: geranyl diphosphate (GPP), farsenyl diphosphate (FPP), and geranylgeranyl diphosphate (GGPP), which are the precursors of monoterpenoids (C10), sesquiterpenoids (C15), and diterpenoids (C20), respectively. Condensation of these building blocks gives rise to the precursors of sterols (C30) and carotenoids (C40). The MEP/DOXP pathway is absent in higher animals and fungi, but in green plants the MEP/DOXP and mevalonate pathways co-exist in separate cellular compartments. The MEP/DOXP pathway, operating in the plastids, is responsible for the formation of essential oil monoterpenes and linalyl acetate, some sesquiterpenes, diterpenes, and carotenoids and phytol. The mevalonate pathway, operating in the cytosol, gives rise to triterpenes, sterols, and most sesquiterpenes.

C5 isoprenoid biosynthesis, non-mevalonate pathway (module M00096, partly present):
1) D-Glyceraldehyde 3-phosphate + Pyruvate <=> 1-Deoxy-D-xylulose 5-phosphate. Pyruvate + D-Glyceraldehyde 3-phosphate <=> 1-Deoxy-D-xylulose 5-phosphate + CO2 (R05636, EC 2.2.1.7). Catalysed by 1-deoxy-D-xylulose-5-phosphate synthase: dxs (IV454_13475).
2) 1-Deoxy-D-xylulose 5-phosphate => 2-C-Methyl-D-erythritol 4-phosphate. 2-C-Methyl-D-erythritol 4-phosphate + NADP+ <=> 1-Deoxy-D-xylulose 5-phosphate + NADPH + H+ (R05688, EC 1.1.1.267). Catalysed by 1-deoxy-D-xylulose-5-phosphate reductoisomerase: IV454_26775.
3) 2-C-Methyl-D-erythritol 4-phosphate => 4-(Cytidine 5'-diphospho)-2-C-methyl-D-erythritol. 2-C-Methyl-D-erythritol 4-phosphate + CTP <=> 4-(Cytidine 5'-diphospho)-2-C-methyl-D-erythritol + Diphosphate (R05633, EC 2.7.7.60). Catalysed by 2-C-methyl-D-erythritol 4-phosphate cytidylyltransferase: IV454_30595.
4) 4-(Cytidine 5'-diphospho)-2-C-methyl-D-erythritol => 2-Phospho-4-(cytidine 5'-diphospho)-2-C-methyl-D-erythritol. 4-(Cytidine 5'-diphospho)-2-C-methyl-D-erythritol + ATP <=> 2-Phospho-4-(cytidine 5'-diphospho)-2-C-methyl-D-erythritol + ADP (R05634, EC 2.7.1.148). Catalysed by 4-diphosphocytidyl-2-C-methyl-D-erythritol kinase: ispE (IV454_10695).
5) 2-Phospho-4-(cytidine 5'-diphospho)-2-C-methyl-D-erythritol => 2-C-Methyl-D-erythritol 2,4-cyclodiphosphate. 2-Phospho-4-(cytidine 5'-diphospho)-2-C-methyl-D-erythritol <=> 2-C-Methyl-D-erythritol 2,4-cyclodiphosphate + CMP (R05637, EC 4.6.1.12). Catalysed by 2-C-methyl-D-erythritol 2,4-cyclodiphosphate synthase: IV454_30590.
6) 2-C-Methyl-D-erythritol 2,4-cyclodiphosphate => 1-Hydroxy-2-methyl-2-butenyl 4-diphosphate. 2-C-Methyl-D-erythritol 2,4-cyclodiphosphate + 2 Reduced ferredoxin <=> 1-Hydroxy-2-methyl-2-butenyl 4-diphosphate + H2O + 2 Oxidized ferredoxin (R08689, EC 1.17.7.1). Catalysed by (E)-4-hydroxy-3-methylbut-2-enyl-diphosphate synthase: ispG (IV454_31205). Alternatively: 1-Hydroxy-2-methyl-2-butenyl 4-diphosphate + H2O + Oxidized flavodoxin <=> 2-C-Methyl-D-erythritol 2,4-cyclodiphosphate + Reduced flavodoxin (R10859, EC 1.17.7.3). Catalysed by (E)-4-hydroxy-3-methylbut-2-enyl-diphosphate synthase: ispG.
7) 1-Hydroxy-2-methyl-2-butenyl 4-diphosphate => Isopentenyl diphosphate. 1-Hydroxy-2-methyl-2-butenyl 4-diphosphate + 2 Reduced ferredoxin + 2 H+ <=> Isopentenyl diphosphate + 2 Oxidized ferredoxin + H2O (R05884, EC 1.17.7.4). Catalysed by 4-hydroxy-3-methylbut-2-en-1-yl diphosphate reductase: ispH (IV454_01330).
8) Isopentenyl diphosphate <=> Dimethylallyl diphosphate. Reaction R01123. No gene is listed for this step.

C10-C20 isoprenoid biosynthesis, bacteria (module M00364, partly present):
1) Dimethylallyl diphosphate + Isopentenyl diphosphate => Geranyl diphosphate. Dimethylallyl diphosphate + Isopentenyl diphosphate <=> Diphosphate + Geranyl diphosphate (R01658, EC 2.5.1.1). Catalysed by farnesyl diphosphate synthase: IV454_13470.
2) Geranyl diphosphate + Isopentenyl diphosphate => trans,trans-Farnesyl diphosphate. Geranyl diphosphate + Isopentenyl diphosphate <=> Diphosphate + trans,trans-Farnesyl diphosphate (R02003, EC 2.5.1.10). Catalysed by farnesyl diphosphate synthase: IV454_13470.
3) trans,trans-Farnesyl diphosphate + Isopentenyl diphosphate => Geranylgeranyl diphosphate. Reaction R02061. No gene is listed for this step.

Further reactions:
- Acetyl-CoA <=> Acetoacetyl-CoA. 2 Acetyl-CoA <=> CoA + Acetoacetyl-CoA (R00238, EC 2.3.1.16, 2.3.1.9). Catalysed by acetyl-CoA C-acetyltransferase: IV454_07075, IV454_08620, IV454_24345.
- trans-Anhydromevalonate 5-phosphate => Isopentenyl phosphate. trans-Anhydromevalonate 5-phosphate <=> Isopentenyl phosphate + CO2 (R12895, EC 4.1.1.126). Catalysed by flavin prenyltransferase: IV454_07045.
- 1-Hydroxy-2-methyl-2-butenyl 4-diphosphate => Dimethylallyl diphosphate. Dimethylallyl diphosphate + 2 Oxidized ferredoxin + H2O <=> 1-Hydroxy-2-methyl-2-butenyl 4-diphosphate + 2 Reduced ferredoxin + 2 H+ (R08210, EC 1.17.7.4). Catalysed by 4-hydroxy-3-methylbut-2-en-1-yl diphosphate reductase: ispH.
- trans,trans-Farnesyl diphosphate => di-trans,poly-cis-Undecaprenyl diphosphate. trans,trans-Farnesyl diphosphate + 8 Isopentenyl diphosphate <=> di-trans,poly-cis-Undecaprenyl diphosphate + 8 Diphosphate (R06447, EC 2.5.1.31). Catalysed by undecaprenyl diphosphate synthase: uppS (IV454_26785).
- trans,trans-Farnesyl diphosphate => all-trans-Octaprenyl diphosphate. trans,trans-Farnesyl diphosphate + 5 Isopentenyl diphosphate <=> all-trans-Octaprenyl diphosphate + 5 Diphosphate (R09248, EC 2.5.1.90). Catalysed by octaprenyl-diphosphate synthase: ispB (IV454_14550).
- S-Farnesyl protein => Protein C-terminal S-farnesyl-L-cysteine. S-Farnesyl protein + H2O <=> Protein C-terminal S-farnesyl-L-cysteine + Peptide (R09845, EC 3.4.24.84). Catalysed by STE24 endopeptidase: IV454_17490.

Compounds on the reference map, across all species:
Pyruvate; Acetyl-CoA; D-Glyceraldehyde 3-phosphate; Isopentenyl diphosphate; Dimethylallyl diphosphate; Acetoacetyl-CoA; Geranyl diphosphate; Geranylgeranyl diphosphate; (S)-3-Hydroxy-3-methylglutaryl-CoA; (R)-Mevalonate; trans,trans-Farnesyl diphosphate; (R)-5-Phosphomevalonate; (2E,6E)-Farnesol; (R)-5-Diphosphomevalonate; all-trans-Hexaprenyl diphosphate; cis-1,4-Polyisoprene; 2-trans,6-trans-Farnesal; all-trans-Nonaprenyl diphosphate; all-trans-Octaprenyl diphosphate; all-trans-Heptaprenyl diphosphate; Protein C-terminal S-farnesyl-L-cysteine; di-trans,poly-cis-Undecaprenyl diphosphate; Protein C-terminal S-farnesyl-L-cysteine methyl ester; Phytyl diphosphate; ditrans,polycis-Polyprenyl diphosphate; Polyprenol; 2-C-Methyl-D-erythritol 4-phosphate; 4-(Cytidine 5'-diphospho)-2-C-methyl-D-erythritol; 2-Phospho-4-(cytidine 5'-diphospho)-2-C-methyl-D-erythritol; 1-Deoxy-D-xylulose 5-phosphate; 2-C-Methyl-D-erythritol 2,4-cyclodiphosphate; 1-Hydroxy-2-methyl-2-butenyl 4-diphosphate; Isoprene; 2-cis,6-trans-Farnesyl diphosphate; all-trans-Decaprenyl diphosphate; trans,octacis-Decaprenyl diphosphate; Farnesylcysteine; 2-cis,6-cis-Farnesyl diphosphate; tritrans,heptacis-Undecaprenyl diphosphate; trans,polycis-Polyprenyl diphosphate; S-Farnesyl protein; trans,trans-Farnesyl phosphate; Isopentenyl phosphate; (R)-Mevalonate 3-phosphate; (R)-Mevalonate 3,5-bisphosphate; trans-Anhydromevalonate 5-phosphate

Related pathways:
- Glycolysis / Gluconeogenesis; Ubiquinone and other terpenoid-quinone biosynthesis; Cysteine and methionine metabolism; Carotenoid biosynthesis
